Organism: Nonlabens arenilitoris. Proteins placed by automatic annotation (unreviewed entries).

Member: tRNA-guanosine(34) preQ1 transglycosylase (EC 2.4.2.29). Genes: tgt (BST92_01190, A0A2S7U8K4)
  7-aminomethyl-7-carbaguanine + guanosine(34) in tRNA = 7-aminomethyl-7-carbaguanosine(34) in tRNA + guanine [RHEA:24104]
Member: S-adenosylmethionine:tRNA ribosyltransferase-isomerase (EC 2.4.99.17). Genes: queA (BST92_07800, A0A2S7UA79)
  7-aminomethyl-7-carbaguanosine(34) in tRNA + S-adenosyl-L-methionine = epoxyqueuosine(34) in tRNA + adenine + L-methionine + 2 H(+) [RHEA:32155]

Pathway: tRNA-queuosine biosynthesis (trna modification) in Nonlabens arenilitoris.
